# NP+001101482
Organism: Rattus norvegicus (translated from human by orthology)
Evidence: text mining, prediction, high-throughput screens or automatic expansion of pathway diagrams; not curated as such by hand
Identifier: NP_001101482

Text-mined or predicted regulation:
- Phosphorylation at Ser22 by Mapk1 [PhosphoNetworks]
- Phosphorylation at Ser310 by A6JJR8 [KEA; PMID 17570479]